BECN2
Organism: Homo sapiens
Evidence: text mining, prediction, high-throughput screens or automatic expansion of pathway diagrams; not curated as such by hand
Identifier: A8MW95
Protein name: Beclin-2

Text-mined or predicted regulation:
1. Transcription factors without a cited paper, each regulates transcription of BECN2: CEBPA, HNF4A, STAT1 [PAZAR, DoRothEA confidence D]